Organism: Vanilla planifolia
Source: MapMan bin assignment (PLAZA 5.0)

Genes assigned to this bin (1):
- HPP92_026361

MapMan bin: Lipid metabolism > lipid degradation > fatty acid degradation > auxiliary degradation activities > dienoyl-CoA reductase
Identifier: 5.7.3.5.3
Parent bin: Lipid metabolism > lipid degradation > fatty acid degradation > auxiliary degradation activities
